Subunit: SDC4
Organism: Homo sapiens

Predicted complexes listed under this subunit:
- FGF1, SDC4, EGFLAM [hu.MAP]
- SDC4, GPR183, SDC2, GPC1 [hu.MAP]
- FGF1, SDC4, GPC1, EGFLAM [hu.MAP]
- SDC4, GPR183, GPC1, TMED8 [hu.MAP]
- SDC4, GPR183, GPC1, ARHGAP29 [hu.MAP]
- SDC1, SDC4, SDC2, GPR50, USF3 [hu.MAP3]
- SDC4, GPR183, ORMDL2, ITPRIPL1, SMDT1 [hu.MAP2]
- FGF1, SDC4, GPC1, TGFBR3, CEACAM7, HBEGF [hu.MAP3]
- GPC4, FGF1, SDC4, GPC1, TGFBR3, CEACAM7, HBEGF, GPC6 [hu.MAP3]
- FGF2, IL7R, SDC1, SDC4, AMPD2, DHRS2, USF3, METTL8, GMEB2, GMEB1 [hu.MAP3]
- GPC4, FGF1, SDC4, GPC1, TGFBR3, CEACAM7, CAMKV, HBEGF, JCAD, GPC6 [hu.MAP3]
- FGF2, SDC1, SDC4, SDC2, DHRS2, NBEAL1, GOLGA7, SULF1, TMEFF1, PRDM10 [hu.MAP2]
- GPC4, SDC4, GPR183, GPC1, GPC3, TGFBR3, ORMDL2, TSHZ3, ITPRIPL1, FAM193B, SMDT1, GPC6 [hu.MAP2]
- GPC4, SDC4, GPR183, SDC2, GPC1, P2RX1, GPC3, TGFBR3, ORMDL2, TSHZ3, ITPRIPL1, TMED8, NBEAL1, DOLPP1, SULF1, FAM193B, SMDT1, GPC6 [hu.MAP2]